L-serine biosynthesis in Ornithinicoccus hortensis

Class: Amino-acid biosynthesis. Proteins placed by automatic annotation (unreviewed entries).

Sub-pathway: L-serine from 3-phospho-D-glycerate
Step 2 of 3: phosphoserine transaminase (EC 2.6.1.52). Genes: serC (FB467_1941, A0A542YRU3)
  O-phospho-L-serine + 2-oxoglutarate = 3-phosphooxypyruvate + L-glutamate [RHEA:14329]
  4-(phosphooxy)-L-threonine + 2-oxoglutarate = (R)-3-hydroxy-2-oxo-4-phosphooxybutanoate + L-glutamate [RHEA:16573]
